Pathway: Fatty acid degradation - Chryseobacterium balustinum
KEGG pathway cbp00071
Organism: Chryseobacterium balustinum (Prokaryotes > Bacteria > Bacteroidota > Chryseobacterium)
Derived from the reference map by orthology, which does not show that the pathway is active here.
Only part of this genome's gene assignments is listed here.
Class: Metabolism > Lipid metabolism

Reactions
- (S)-3-Hydroxyhexadecanoyl-CoA <=> 3-Oxopalmitoyl-CoA. (S)-3-Hydroxyhexadecanoyl-CoA + NAD+ <=> 3-Oxopalmitoyl-CoA + NADH + H+ (R04737, EC 1.1.1.35). Catalysed by 3-hydroxyacyl-CoA dehydrogenase: EB354_08120.
- (S)-3-Hydroxytetradecanoyl-CoA <=> 3-Oxotetradecanoyl-CoA. (S)-3-Hydroxytetradecanoyl-CoA + NAD+ <=> 3-Oxotetradecanoyl-CoA + NADH (R04739, EC 1.1.1.35). Catalysed by 3-hydroxyacyl-CoA dehydrogenase: EB354_08120.
- (S)-3-Hydroxydodecanoyl-CoA <=> 3-Oxododecanoyl-CoA. (S)-3-Hydroxydodecanoyl-CoA + NAD+ <=> 3-Oxododecanoyl-CoA + NADH + H+ (R04741, EC 1.1.1.35). Catalysed by 3-hydroxyacyl-CoA dehydrogenase: EB354_08120.
- (S)-Hydroxydecanoyl-CoA <=> 3-Oxodecanoyl-CoA. (S)-Hydroxydecanoyl-CoA + NAD+ <=> 3-Oxodecanoyl-CoA + NADH + H+ (R04743, EC 1.1.1.35). Catalysed by 3-hydroxyacyl-CoA dehydrogenase: EB354_08120.
- (S)-3-Hydroxyoctanoyl-CoA <=> 3-Oxooctanoyl-CoA. (S)-3-Hydroxyoctanoyl-CoA + NAD+ <=> 3-Oxooctanoyl-CoA + NADH + H+ (R04745, EC 1.1.1.35). Catalysed by 3-hydroxyacyl-CoA dehydrogenase: EB354_08120.
- (S)-Hydroxyhexanoyl-CoA <=> 3-Oxohexanoyl-CoA. (S)-Hydroxyhexanoyl-CoA + NAD+ <=> 3-Oxohexanoyl-CoA + NADH + H+ (R04748, EC 1.1.1.35). Catalysed by 3-hydroxyacyl-CoA dehydrogenase: EB354_08120.
- 3-Oxohexanoyl-CoA <=> Butanoyl-CoA + Acetyl-CoA. Acetyl-CoA + Butanoyl-CoA <=> CoA + 3-Oxohexanoyl-CoA (R01177, EC 2.3.1.9). Catalysed by acetyl-CoA C-acetyltransferase: EB354_06785.
- (S)-3-Hydroxybutanoyl-CoA <=> Acetoacetyl-CoA. (S)-3-Hydroxybutanoyl-CoA + NAD+ <=> Acetoacetyl-CoA + NADH + H+ (R01975, EC 1.1.1.35). Catalysed by 3-hydroxyacyl-CoA dehydrogenase: EB354_08120.
- Acetoacetyl-CoA <=> Acetyl-CoA. 2 Acetyl-CoA <=> CoA + Acetoacetyl-CoA (R00238, EC 2.3.1.9). Catalysed by acetyl-CoA C-acetyltransferase: EB354_06785.
- Hexadecanoic acid <=> Palmitoyl-CoA. ATP + Hexadecanoic acid + CoA <=> AMP + Palmitoyl-CoA + Diphosphate (R01280, EC 6.2.1.3). Catalysed by long-chain-fatty-acid---CoA ligase: EB354_12920, EB354_14810.
- Glutaryl-CoA => Crotonoyl-CoA. Glutaryl-CoA + FAD <=> FADH2 + Crotonoyl-CoA + CO2 (R02487, EC 1.3.8.6). Catalysed by glutaryl-CoA dehydrogenase: EB354_08475, EB354_21000.
- Primary alcohol <=> Aldehyde. Primary alcohol + NAD+ <=> Aldehyde + NADH + H+ (R00623, EC 1.1.1.1). Catalysed by alcohol dehydrogenase, propanol-preferring: adhP (EB354_15190).
- Aldehyde <=> Fatty acid. Aldehyde + NAD+ + H2O <=> Fatty acid + NADH + H+ (R00631, EC 1.2.1.3). Catalysed by aldehyde dehydrogenase (NAD+): EB354_06560, EB354_11620, EB354_12780.

Modules complete in this genome
- beta-Oxidation, acyl-CoA synthesis (M00086)
